Organism: Sphaerobacter thermophilus DSM 20745, genome GCF_000024985.1 (Other_Bacteria); 4 of 9 orthologous groups of one pathway present.

- UbiA, 4-hydroxybenzoate polyprenyltransferase (COG0382; EC 2.5.1.39): STHE_RS02510 (WP_012870997.1, 307 aa), STHE_RS17575 (WP_012873954.1, 289 aa)
  an all-trans-polyprenyl diphosphate + 4-hydroxybenzoate = a 4-hydroxy-3-(all-trans-polyprenyl)benzoate + diphosphate
- UbiH, 2-polyprenyl-6-methoxyphenol hydroxylase (COG0654; EC 1.14.13.240): STHE_RS02110 (WP_012870915.1, 545 aa), STHE_RS02980 (WP_012871085.1, 390 aa), STHE_RS03770 (WP_012871241.1, 533 aa), STHE_RS11600 (WP_052295308.1, 434 aa), STHE_RS13630 (WP_012873172.1, 450 aa), STHE_RS16835 (WP_012873808.1, 377 aa)
  a 2-(all-trans-polyprenyl)phenol + NADPH + O2 + H(+) = a 3-(all-trans-polyprenyl)benzene-1,2-diol + NADP(+) + H2O
- AarF, Probable protein kinase of UbiI (COG0661): STHE_RS05405 (WP_012871562.1, 563 aa)
- UbiG, 2-polyprenyl-6-hydroxyphenol methylase (COG2227; EC 2.1.1.222): STHE_RS18255 (WP_012873608.1, 275 aa)
  a 3-(all-trans-polyprenyl)benzene-1,2-diol + S-adenosyl-L-methionine = a 2-methoxy-6-(all-trans-polyprenyl)phenol + S-adenosyl-L-homocysteine + H(+)
Not found in this genome: UbiC (COG3161), UbiD (COG0043), UbiX (COG0163), COQ7 (COG2941), COQ4 (COG5031)

Pathway or system: Ubiquinone biosynthesis.
